Organism: Secale cereale
Source: MapMan bin assignment (PLAZA 5.0)

Genes assigned to this bin (5):
GWHGASIY009140, GWHGASIY010257, GWHGASIY032007, GWHGASIY039233, GWHGASIY041194

MapMan bin: External stimuli response > pathogen > pattern-triggered immunity (PTI) network > bacterial elicitor response > FLS2-BAK1 flagellin receptor complex > co-receptor kinase component (BAK1)
Identifier: 26.9.1.1.1.2
Parent bin: External stimuli response > pathogen > pattern-triggered immunity (PTI) network > bacterial elicitor response > FLS2-BAK1 flagellin receptor complex
